Cell wall polysaccharide biosynthesis in Corynebacterium hylobatis

Class: Cell wall biogenesis. Proteins placed by automatic annotation (unreviewed entries).

Other members. Genes: EAH68_05890 (A0A3S0BHZ4)
